# Cell cycle organisation > DNA replication > elongation > DNA-tracking platform

Organism: Aegilops tauschii
Source: MapMan bin assignment (PLAZA 5.0)

Cell cycle organisation > DNA replication > elongation > DNA-tracking platform > sliding clamp protein (PCNA) (1):
AET2Gv20820300

Cell cycle organisation > DNA replication > elongation > DNA-tracking platform > PCNA sliding clamp loader complex (6):
AET2Gv20892400, AET2Gv20964000, AET5Gv20326600, AET5Gv20997400, AET6Gv20793500, AET7Gv20944400

Identifier: 13.2.3.4
Parent bin: Cell cycle organisation > DNA replication > elongation
Child terms with annotated genes: Cell cycle organisation > DNA replication > elongation > DNA-tracking platform > sliding clamp protein (PCNA) (1); Cell cycle organisation > DNA replication > elongation > DNA-tracking platform > PCNA sliding clamp loader complex (6)
